Galactose metabolism - Azospirillum thermophilum
KEGG pathway azz00052
Organism: Azospirillum thermophilum (Prokaryotes > Bacteria > Alphaproteobacteria > Azospirillum)
Projected from a reference pathway through KEGG orthologs, so not all of it need apply to this organism.
Class: Metabolism > Carbohydrate metabolism

## UDP-Galf biosynthesis, UDP-Glc => UDP-Galf (module M01004, complete in this genome)
(1) UDP-glucose <=> UDP-alpha-D-galactose (R00291, EC 5.1.3.2). Catalysed by UDP-glucose 4-epimerase: DEW08_21735, DEW08_24715, galE (DEW08_29690).
(2) UDP-alpha-D-galactose <=> UDP-alpha-D-galactofuranose (R00505, EC 5.4.99.9). Catalysed by UDP-galactopyranose mutase: glf (DEW08_21955).

## Further reactions
* D-Galactose <=> alpha-D-Galactose (R10619, EC 5.1.3.3). Catalysed by aldose 1-epimerase: DEW08_00960, DEW08_13590, DEW08_18740, DEW08_21960, DEW08_27100.
* 2-Dehydro-3-deoxy-D-galactonate => 2-Dehydro-3-deoxy-6-phospho-D-galactonate. ATP + 2-Dehydro-3-deoxy-D-galactonate <=> ADP + 2-Dehydro-3-deoxy-6-phospho-D-galactonate (R03387, EC 2.7.1.58). Catalysed by 2-dehydro-3-deoxygalactonokinase: DEW08_25395.
* 2-Dehydro-3-deoxy-6-phospho-D-galactonate => D-Glyceraldehyde 3-phosphate. 2-Dehydro-3-deoxy-6-phospho-D-galactonate <=> Pyruvate + D-Glyceraldehyde 3-phosphate (R01064, EC 4.1.2.21). Catalysed by 2-dehydro-3-deoxyphosphogalactonate aldolase: DEW08_25390.
* Galactitol => D-Tagatose. Galactitol + NAD+ <=> D-Tagatose + NADH + H+ (R02928, EC 1.1.1.16). Catalysed by galactitol 2-dehydrogenase / sorbitol dehydrogenase: DEW08_00830.
* D-Tagatose 6-phosphate <=> D-Tagatose 1,6-bisphosphate. D-Tagatose 6-phosphate + ATP <=> D-Tagatose 1,6-bisphosphate + ADP (R03236, EC 2.7.1.11). Catalysed by ATP-dependent phosphofructokinase / diphosphate-dependent phosphofructokinase: DEW08_13510, DEW08_20535.
* D-Galactose => D-Galactono-1,4-lactone. D-Galactose + NAD+ <=> D-Galactono-1,4-lactone + NADH + H+ (R01094, EC 1.1.1.48). Catalysed by D-galactose 1-dehydrogenase: DEW08_21985.
* D-Galactose => D-Galactono-1,4-lactone. D-Galactose + NADP+ <=> D-Galactono-1,4-lactone + NADPH + H+ (R01097, EC 1.1.1.48). Catalysed by D-galactose 1-dehydrogenase: DEW08_21985.
* Sucrose => D-Glucose + D-Fructose. Sucrose + H2O <=> D-Fructose + D-Glucose (R00801, EC 3.2.1.20). Catalysed by alpha-glucosidase: DEW08_18410, DEW08_26525.
* D-Glucose 1-phosphate <=> UDP-glucose. UTP + D-Glucose 1-phosphate <=> Diphosphate + UDP-glucose (R00289, EC 2.7.7.9). Catalysed by UTP--glucose-1-phosphate uridylyltransferase: galU (DEW08_02900).

## Modules complete in this genome
* UDP-Galf biosynthesis, UDP-Glc => UDP-Galf (M01004)
